TRNA-queuosine biosynthesis in Pseudomonas bharatica CSV86

Class: tRNA modification. Proteins placed by automatic annotation (unreviewed entries).

Member: tRNA-guanosine(34) preQ1 transglycosylase (EC 2.4.2.29). Genes: tgt (CSV86_020620, L1M0W9)
  7-aminomethyl-7-carbaguanine + guanosine(34) in tRNA = 7-aminomethyl-7-carbaguanosine(34) in tRNA + guanine [RHEA:24104]
Member: S-adenosylmethionine:tRNA ribosyltransferase-isomerase (EC 2.4.99.17). Genes: queA (CSV86_020625, L1M0K7)
  7-aminomethyl-7-carbaguanosine(34) in tRNA + S-adenosyl-L-methionine = epoxyqueuosine(34) in tRNA + adenine + L-methionine + 2 H(+) [RHEA:32155]
Member: epoxyqueuosine reductase (EC 1.17.99.6). Genes: queG (CSV86_023135, L1M147)
  epoxyqueuosine(34) in tRNA + AH2 = queuosine(34) in tRNA + A + H2O [RHEA:32159]
